Alpha-ribazole biosynthesis in Paenibacillus endophyticus

Class: Nucleoside biosynthesis. Proteins placed by automatic annotation (unreviewed entries).

Sub-pathway: alpha-ribazole from 5,6-dimethylbenzimidazole
Step 1 of 2: nicotinate-nucleotide--dimethylbenzimidazole phosphoribosyltransferase (EC 2.4.2.21). Genes: cobT (FHS16_002044, A0A7W5C6C6)
  5,6-dimethylbenzimidazole + nicotinate beta-D-ribonucleotide = alpha-ribazole 5'-phosphate + nicotinate + H(+) [RHEA:11196]
